One subsystem of AGORA2 Clostridium tertium Gcol A43 Gcol A43 1, a genome-scale metabolic model of Clostridium tertium Gcol A43 Gcol A43 1, version 2.01: 22 reactions and 13 genes.

- (R)-2,3-Dihydroxy-3-methylpentanoate + NADP+ ⇌ (R)-3-Hydroxy-3-methyl-2-oxopentanoate + H+ + NADPH in the cytosol. (R)-2,3-Dihydroxy-3-methylpentanoate:NADP+ oxidoreductase (EC 1.1.1.86), encoded by DR029_RS14715. MetaNetX MNXR83171.
- (S)-2-Aceto-2-hydroxybutanoate ⇌ (R)-3-Hydroxy-3-methyl-2-oxopentanoate in the cytosol. (S)-2-Aceto-2-hydroxybutanoate isomerase (EC 1.1.1.86, 5.4.99.3), encoded by DR029_RS14715. MetaNetX MNXR76597.
- 2 isobutyryl-CoA(4-) + O2 → 2 2-Methylprop-2-enoyl-CoA + 2 H2O in the cytosol. acyl-CoA dehydrogenase (Isobutiryl-CoA) (EC 1.3.8.1), encoded by DR029_RS12635. MetaNetX MNXR428.
- (R)-2,3-Dihydroxy-3-methylbutanoate → 3-methyl-2-oxobutanoate + H2O in the cytosol. dihydroxy-acid dehydratase (2,3-dihydroxy-3-methylbutanoate) (EC 4.2.1.9), encoded by DR029_RS14725 or DR029_RS07715. MetaNetX MNXR68691.
- 3-Carboxy-3-hydroxy-4-methylpentanoate + CoA + H+ ⇌ 3-methyl-2-oxobutanoate + Acetyl-CoA + H2O in the cytosol. 3-methyl-2-oxobutanoate synthase (EC 2.3.3.13, 4.1.3.12), encoded by DR029_RS04065. MetaNetX MNXR3135.
- 2-Oxoglutarate + L-valine ⇌ 3-methyl-2-oxobutanoate + L-glutamate in the cytosol. Valine Transaminase (EC 2.6.1.42, 2.6.1.6), encoded by DR029_RS16850 or DR029_RS10775. KEGG R01214; MetaNetX MNXR96230.
- 2-Oxoglutarate + L-isoleucine ⇌ 3-methyl-2-oxopentanoate + L-glutamate in the cytosol. Isoleucine Transaminase (EC 2.6.1.42), encoded by DR029_RS10775 or DR029_RS16850. Rhea 24804; KEGG R02199; MetaNetX MNXR96228.
- 3-methyl-2-oxopentanoate + CoA + NAD+ → 2-methylbutanoyl-CoA(4-) + CO2 + NADH in the cytosol. 2-oxoisovalerate dehydrogenase (acylating; 3-methyl-2-oxopentanoate) (EC 1.2.1.25), no gene assigned. MetaNetX MNXR79602.
- 2 2-methylbutanoyl-CoA(4-) + O2 → 2 2-methylcrotonoyl-CoA(4-) + 2 H2O in the cytosol. (S)-2-methylbutanoyl-CoA:oxygen 2,3-oxidoreductase (EC 1.3.8.1), encoded by DR029_RS12635. MetaNetX MNXR79601.
- 2-Oxoglutarate + L-leucine ⇌ 4-methyl-2-oxopentanoate + L-glutamate in the cytosol. Leucine Transaminase (EC 2.6.1.42, 2.6.1.6, 2.6.1.67), encoded by DR029_RS10775 or DR029_RS16850. Rhea 18324; KEGG R01090; MetaNetX MNXR96229.
- 4-methyl-2-oxopentanoate + CoA + NAD+ ⇌ CO2 + Isovaleryl-CoA + NADH in the cytosol. 2-oxoisovalerate dehydrogenase (acylating; 4-methyl-2-oxopentaoate) (EC 1.2.1.25), no gene assigned. MetaNetX MNXR3955.
- (R)-2,3-Dihydroxy-3-methylpentanoate → 3-methyl-2-oxopentanoate + H2O in the cytosol. Dihydroxy-acid dehydratase (2,3-dihydroxy-3-methylpentanoate) (EC 4.2.1.9), encoded by DR029_RS14725 or DR029_RS07715. MetaNetX MNXR79704.
- 3-Carboxy-2-hydroxy-4-methylpentanoate + NAD+ ⇌ 3-Carboxy-4-methyl-2-oxopentanoate + H+ + NADH in the cytosol. 3-isopropylmalate dehydrogenase (EC 1.1.1.85), encoded by DR029_RS14730. MetaNetX MNXR3132.
- 3-Carboxy-2-hydroxy-4-methylpentanoate ⇌ 2-Isopropylmaleate + H2O in the cytosol. 3-isopropylmalate dehydratase (EC 4.2.1.33), encoded by DR029_RS14735 or DR029_RS14740 or (DR029_RS14740 and DR029_RS14735). MetaNetX MNXR3134.
- 2-Isopropylmaleate + H2O ⇌ 3-Carboxy-3-hydroxy-4-methylpentanoate in the cytosol. 2-isopropylmalate hydratase (EC 4.2.1.33), encoded by DR029_RS14735 or DR029_RS14740 or (DR029_RS14740 and DR029_RS14735). MetaNetX MNXR3133.
- (R)-2,3-Dihydroxy-3-methylbutanoate + NADP+ ⇌ (S)-2-Acetolactate + H+ + NADPH in the cytosol. ketol-acid reductoisomerase (2,3-dihydroxy-3-methylbutanoate) (EC 1.1.1.86), encoded by DR029_RS14715. MetaNetX MNXR69294.
- (S)-2-Acetolactate + Thiamine diphosphate ⇌ Hydroxy ethyl Thiamin diphosphate + Pyruvate in the cytosol. 2-Acetolactate pyruvate-lyase (carboxylating) (EC 2.2.1.6), encoded by DR029_RS14750 and DR029_RS14720. MetaNetX MNXR70454.
- 2-Oxobutanoate + Hydroxy ethyl Thiamin diphosphate ⇌ (S)-2-Aceto-2-hydroxybutanoate + Thiamine diphosphate in the cytosol. (S)-2-Aceto-2-hydroxybutanoate pyruvate-lyase (carboxylating) (EC 2.2.1.6), encoded by DR029_RS14720 and DR029_RS14750. MetaNetX MNXR79679.
- H+ + Pyruvate + Thiamine diphosphate → CO2 + Hydroxy ethyl Thiamin diphosphate in the cytosol. pyruvatethiamin diphosphate acetaldehydetransferase (EC 2.2.1.6), encoded by DR029_RS14750 and DR029_RS14720. MetaNetX MNXR73600.
- (S)-2-Acetolactate ⇌ 2-Oxo-3-hydroxyisovalerate in the cytosol. (S)-2-Acetolactate isomerase (EC 5.4.99.3, 1.1.1.86), encoded by DR029_RS14715. MetaNetX MNXR74397.
- (R)-2,3-Dihydroxy-3-methylbutanoate + NADP+ ⇌ 2-Oxo-3-hydroxyisovalerate + H+ + NADPH in the cytosol. ketol-acid reductoisomerase (2,3-dihydroxy-3-methylbutanoate) (EC 1.1.1.86), encoded by DR029_RS14715. MetaNetX MNXR74267.
- 2-methylacetoacetyl-CoA(4-) + CoA → Acetyl-CoA + Propanoyl-CoA in the cytosol. 2-Methylacetyl-CoA thiolase (EC 2.3.1.16), encoded by DR029_RS14835. MetaNetX MNXR342.

Subsystem: Valine, leucine, and isoleucine metabolism